Organism: Lotus japonicus
Source: MapMan bin assignment (MapMan store resource 543)

Genes assigned to this bin (1):
- lotjagi4g1v0201400

MapMan bin: RNA processing > RNA modification > mRNA polyadenylation > Cleavage and Polyadenylation Specificity Factor (CPSF) complex > ubiquitin ligase component PQT3/MPE1
Identifier: 16.2.2.2.8
Parent bin: RNA processing > RNA modification > mRNA polyadenylation > Cleavage and Polyadenylation Specificity Factor (CPSF) complex
